MapMan bin: Chromatin organisation > chromatin structure > DNA wrapping > histone (H2A)
Species: Saccharum spontaneum
Database: MapMan bin assignment (PLAZA 5.0)
Identifier: 12.1.1.1
Parent bin: Chromatin organisation > chromatin structure > DNA wrapping

Genes assigned to this bin (45):
- Sspon.01G0003540-1A
- Sspon.01G0003540-1T
- Sspon.01G0003540-2B
- Sspon.01G0007290-1A
- Sspon.01G0007290-1P
- Sspon.01G0007290-2C
- Sspon.01G0007290-2P
- Sspon.01G0007290-3P
- Sspon.01G0014350-1A
- Sspon.01G0014350-1P
- Sspon.01G0014350-2B
- Sspon.01G0027450-1A
- Sspon.01G0027450-2B
- Sspon.01G0027450-3C
- Sspon.01G0028210-1A
- Sspon.01G0028210-2B
- Sspon.01G0033080-1A
- Sspon.01G0033080-2D
- Sspon.01G0050850-1C
- Sspon.02G0006030-1A
- Sspon.02G0006030-2B
- Sspon.02G0006030-3C
- Sspon.02G0006030-4D
- Sspon.02G0008850-1A
- Sspon.02G0009290-1A
- Sspon.02G0009290-2B
- Sspon.02G0009290-3C
- Sspon.02G0023320-1A
- Sspon.02G0023320-2D
- Sspon.02G0027010-1A
- Sspon.02G0027980-1A
- Sspon.02G0027980-2D
- Sspon.04G0008850-1A
- Sspon.04G0008850-2C
- Sspon.04G0008850-3D
- Sspon.06G0016180-1A
- Sspon.06G0016180-1P
- Sspon.06G0016180-3D
- Sspon.07G0006230-1A
- Sspon.07G0006230-2B
- Sspon.07G0006230-3D
- Sspon.07G0015470-1A
- Sspon.07G0015470-2B
- Sspon.07G0015470-3C
- Sspon.07G0015470-4D
